Organism: Sphingomonas xanthus. Proteins placed by automatic annotation (unreviewed entries).

Sub-pathway: L-serine from 3-phospho-D-glycerate
Step 1 of 3: phosphoglycerate dehydrogenase (EC 1.1.1.95); 2-oxoglutarate reductase (EC 1.1.1.399). Genes: FMM02_07630 (A0A516ISE6)
  (2R)-3-phosphoglycerate + NAD(+) = 3-phosphooxypyruvate + NADH + H(+) [RHEA:12641]
  (R)-2-hydroxyglutarate + NAD(+) = 2-oxoglutarate + NADH + H(+) [RHEA:49612]
Step 2 of 3: phosphoserine transaminase (EC 2.6.1.52). Genes: FMM02_07635 (A0A516IUJ9)
  O-phospho-L-serine + 2-oxoglutarate = 3-phosphooxypyruvate + L-glutamate [RHEA:14329]
Step 3 of 3: phosphoserine phosphatase (EC 3.1.3.3). Genes: serB (FMM02_01130, A0A516IP34)
  O-phospho-D-serine + H2O = D-serine + phosphate [RHEA:24873]
  O-phospho-L-serine + H2O = L-serine + phosphate [RHEA:21208]

Pathway: L-serine biosynthesis (amino-acid biosynthesis) in Sphingomonas xanthus.
